LPS lipid A biosynthesis in Microbulbifer aggregans

Class: Bacterial outer membrane biogenesis. Proteins placed by automatic annotation (unreviewed entries).

Member: glucosamine-1-phosphate N-acetyltransferase (EC 2.3.1.157); UDP-N-acetylglucosamine diphosphorylase (EC 2.7.7.23). Genes: glmU (AUP74_00881, A0A1C9W5B9)
  alpha-D-glucosamine 1-phosphate + acetyl-CoA = N-acetyl-alpha-D-glucosamine 1-phosphate + CoA + H(+) [RHEA:13725]
  N-acetyl-alpha-D-glucosamine 1-phosphate + UTP + H(+) = UDP-N-acetyl-alpha-D-glucosamine + diphosphate [RHEA:13509]
Member: UDP-3-O-(3-hydroxymyristoyl)glucosamine N-acyltransferase (EC 2.3.1.191). Genes: lpxD (AUP74_03143, A0A1C9WBI9)
  a UDP-3-O-[(3R)-3-hydroxyacyl]-alpha-D-glucosamine + a (3R)-hydroxyacyl-[ACP] = a UDP-2-N,3-O-bis[(3R)-3-hydroxyacyl]-alpha-D-glucosamine + holo-[ACP] + H(+) [RHEA:53836]
Member: lipid-A-disaccharide synthase (EC 2.4.1.182). Genes: lpxB (AUP74_03140, A0A1C9WBJ2)
  a lipid X + a UDP-2-N,3-O-bis[(3R)-3-hydroxyacyl]-alpha-D-glucosamine = a lipid A disaccharide + UDP + H(+) [RHEA:67828]
